Folate biosynthesis in Marinobacter persicus IBRC M 10445
Subsystem of EMBL GEMs Marinobacter persicus IBRC M 10445, a genome-scale metabolic model of Marinobacter persicus IBRC M 10445. It holds 3 reactions and 2 genes.
The model file names no subsystems; reactions are grouped by the subsystem or pathway that their identifiers have in BiGG, VMH, KEGG or MetaCyc, so a group may be only a fragment of its pathway.

reaction | equation | compartment | EC | gene rule | PMID
DHNPA_1: Dihydroneopterin aldolase | Dihydroneopterin → Glycolaldehyde + 2 Amino 4 hydroxy 6 hydroxymethyl 7 8 dihydropteridine | cytosol | - | - | -
DHPS: Dihydropteroate synthase | 4-Aminobenzoate + 2 Amino 4 hydroxy 6 hydroxymethyl 7 8 dihydropteridine → Dihydropteroate + H2O | cytosol | - | WP_091701597.1 | -
PABB | Chorismate + Ammonium → 4-amino-4-deoxychorismate + H2O | cytosol | 2.6.1.85 | WP_091703813.1 | -

Genes: WP_091701597.1, WP_091703813.1